Fatty acid biosynthesis in Morchella conica CCBAS932

Class: Lipid metabolism. Proteins placed by automatic annotation (unreviewed entries).

Member: very-long-chain (3R)-3-hydroxyacyl-CoA dehydratase (EC 4.2.1.134). Genes: P167DRAFT_564812 (A0A3N4KR48)
  a very-long-chain (3R)-3-hydroxyacyl-CoA = a very-long-chain (2E)-enoyl-CoA + H2O [RHEA:45812]
Member: very-long-chain 3-oxoacyl-CoA reductase (EC 1.1.1.330). Genes: P167DRAFT_514926 (A0A3N4L4Z5)
  a very-long-chain (3R)-3-hydroxyacyl-CoA + NADP(+) = a very-long-chain 3-oxoacyl-CoA + NADPH + H(+) [RHEA:48680]
